One subsystem of 244447 (GEMsforTrophicLevels), a genome-scale metabolic model of Cynoglossus semilaevis: 18 reactions and 26 genes.

1. M4B Phosphoethanolaminyl Transferase, Endoplasmic Reticulum
   mem2emgacpail heparan sulfate + PE-LD pool => 1,2-diacylglycerol-LD-PE pool + Mannosyl-3-(Phosphoethanolaminyl-Mannosyl)-Glucosaminyl-Acylphosphatidylinositol (M4A))  (endoplasmic reticulum)
   Genes: pigf and pigg
   Evidence: PMID 15208306, 15632136

2. M4A Transamidase, Endoplasmic Reticulum, EC 1.4.3.14
   glycophosphatidylinositol-(GPI)-anchored-protein-precursor + Mannosyl-3-(Phosphoethanolaminyl-Mannosyl)-Glucosaminyl-Acylphosphatidylinositol (M4A)) => gpi_sig + Mannosyl-3-(Phosphoethanolaminyl-Mannosyl)-Glucosaminyl-Acylphosphatidylinositol-Protein (M4A)  (endoplasmic reticulum)
   Genes: pigu and pigs and gpaa1 and pigk
   Evidence: PMID 10727241, 11483512, 12802054, 15208306, 9356492, 9468317

3. Phosphatidylinositol-3,4-Bisphosphate 4-Phosphatase, EC 3.1.3.66
   H2O + phosphatidylinositol-4,5-bisphosphate <=> 1-phosphatidyl-1D-myo-inositol-5-phosphate + Pi  (nucleus)
   Evidence: PMID 11756679, 7556092, 7567999, 9295334, 9356448

4. Phosphatidylinositol-3,4,5-Trisphosphate 3-Phosphatase, EC 3.1.3.67
   1-phosphatidyl-1D-myo-inositol-5-phosphate + H2O => PI pool + Pi  (nucleus)
   Evidence: PMID 7556092, 9367831

5. Phosphatidylinositol 3-Kinase, EC 2.7.1.137
   1-phosphatidyl-1D-myo-inositol-5-phosphate + ATP => ADP + H+ + phosphatidylinositol-3,5-bisphosphate  (nucleus)
   Genes: (pik3c2a and pik3c2b) or ENSCSEG00000013239
   Evidence: PMID 10358929, 11493657, 9043658, 9211928

6. 1-Phosphatidylinositol 4-Kinase, EC 2.7.1.67
   1-phosphatidyl-1D-myo-inositol-5-phosphate + ATP => ADP + H+ + phosphatidylinositol-4,5-bisphosphate  (Golgi apparatus)
   Genes: LOC103393831 or pi4kab or LOC103388053
   Evidence: PMID 10358929, 11493657, 7961848, 9211928

7. Phosphatidylinositol 3-Kinase, EC 2.7.1.137
   1-phosphatidyl-1D-myo-inositol-5-phosphate + ATP => ADP + H+ + phosphatidylinositol-4,5-bisphosphate  (endoplasmic reticulum)
   Genes: LOC103393831 or pi4kab or LOC103388053
   Evidence: PMID 10358929, 11493657, 9043658, 9211928

8. 1-Phosphatidylinositol-4-Phosphate 5-Kinase, EC 2.7.1.68
   ATP + 1-phosphatidyl-1D-myo-inositol-3-phosphate => ADP + H+ + phosphatidylinositol-3,5-bisphosphate  (Golgi apparatus)
   Genes: LOC103388166 or LOC103394543 or pip5k1ca or pip5k1bb or LOC103395913 or pip5k1ba
   Evidence: PMID 10231032, 10358929, 11493657, 9211928

9. 1-Phosphatidylinositol-4-Phosphate 5-Kinase, EC 2.7.1.68
   ATP + phosphatidylinositol-3,5-bisphosphate => ADP + H+ + phosphatidylinositol-3,4,5-trisphosphate  (Golgi apparatus)
   Genes: LOC103388166 or LOC103394543 or pip5k1ca or pip5k1bb or LOC103395913 or pip5k1ba
   Evidence: PMID 10231032, 10358929, 11493657, 9211928

10. 1-Phosphatidylinositol-4-Phosphate 5-Kinase, EC 2.7.1.68
   1-phosphatidyl-1D-myo-inositol-3-phosphate + ATP => ADP + H+ + phosphatidylinositol-3,5-bisphosphate  (nucleus)
   Evidence: PMID 10231032, 10358929, 11493657, 9211928

11. 1-Phosphatidylinositol-4-Phosphate 5-Kinase, EC 2.7.1.68
   1-phosphatidyl-1D-myo-inositol-3-phosphate + ATP => ADP + H+ + phosphatidylinositol-3,5-bisphosphate  (endoplasmic reticulum)
   Genes: LOC103386054 or pip4k2aa or pip4k2ca or LOC103384355
   Evidence: PMID 10231032, 10358929, 11493657, 9211928

12. 1-Phosphatidylinositol-4-Phosphate 5-Kinase, EC 2.7.1.68
   ATP + phosphatidylinositol-3,5-bisphosphate => ADP + H+ + phosphatidylinositol-3,4,5-trisphosphate  (endoplasmic reticulum)
   Genes: LOC103386054 or pip4k2aa or pip4k2ca or LOC103384355
   Evidence: PMID 10231032, 10358929, 11493657, 9211928

13. Phosphatidylinositol-3,4,5-Trisphosphate 3-Phosphatase, EC 3.1.3.67
   H2O + phosphatidylinositol-3,4,5-trisphosphate <=> phosphatidylinositol-3,5-bisphosphate + Pi  (endoplasmic reticulum)
   Genes: tpte
   Evidence: PMID 7556092

14. Phospholipase D, EC 3.1.4.4
   H2O + PI pool => H+ + inositol + phosphatidate-LD-PI pool  (cytosol)
   Genes: pld2
   Evidence: PMID 3135804

15. Phospholipase D, EC 3.1.4.4
   H2O + PI pool => H+ + inositol + phosphatidate-LD-PI pool  (Golgi apparatus)
   Genes: pld1b
   Evidence: PMID 3135804

16. Phospholipase D, EC 3.1.4.4
   H2O + PI pool => H+ + inositol + phosphatidate-LD-PI pool  (endoplasmic reticulum)
   Genes: pld1b
   Evidence: PMID 3135804

17. Phosphatidylinositol-3,4-Bisphosphate 4-Phosphatase, EC 3.1.3.66
   H2O + phosphatidylinositol-4,5-bisphosphate <=> Pi + 1-phosphatidyl-1D-myo-inositol-5-phosphate  (mitochondria)
   Genes: oxsm
   Evidence: PMID 11756679, 7556092, 7567999, 9295334, 9356448

18. 1-Phosphatidylinositol 4-Kinase, EC 2.7.1.67
   ATP + 1-phosphatidyl-1D-myo-inositol-5-phosphate => ADP + H+ + phosphatidylinositol-4,5-bisphosphate  (mitochondria)
   Genes: LOC103393831 or pi4kab or LOC103388053
   Evidence: PMID 10358929, 11493657, 7961848, 9211928

Subsystem: Phosphatidylinositol phosphate metabolism